UMP biosynthesis via de novo pathway in Neorhizobium galegae bv. orientalis str. HAMBI 540

Class: Pyrimidine metabolism. Proteins placed by automatic annotation (unreviewed entries).

Sub-pathway: (S)-dihydroorotate from bicarbonate
Step 1 of 3: carbamoyl-phosphate synthase (glutamine-hydrolyzing) (EC 6.3.5.5); glutaminase (EC 3.5.1.2). Genes: carA (RG540_CH24590, A0A068SU58)
  hydrogencarbonate + L-glutamine + 2 ATP + H2O = carbamoyl phosphate + L-glutamate + 2 ADP + phosphate + 2 H(+) [RHEA:18633]
  L-glutamine + H2O = L-glutamate + NH4(+) [RHEA:15889]
Step 1 of 3: carbamoyl-phosphate synthase (glutamine-hydrolyzing) (EC 6.3.5.5); carbamoyl-phosphate synthase (ammonia) (EC 6.3.4.16). Genes: carB (RG540_CH24720, A0A068SQZ1)
  hydrogencarbonate + L-glutamine + 2 ATP + H2O = carbamoyl phosphate + L-glutamate + 2 ADP + phosphate + 2 H(+) [RHEA:18633]
  hydrogencarbonate + NH4(+) + 2 ATP = carbamoyl phosphate + 2 ADP + phosphate + 2 H(+) [RHEA:18029]
Step 2 of 3: aspartate carbamoyltransferase (EC 2.1.3.2). Genes: pyrB (RG540_CH12460, A0A068SQV3)
  carbamoyl phosphate + L-aspartate = N-carbamoyl-L-aspartate + phosphate + H(+) [RHEA:20013]
Step 3 of 3: dihydroorotase (EC 3.5.2.3). Genes: pyrC (RG540_CH00810, A0A068SJS9)
  (S)-dihydroorotate + H2O = N-carbamoyl-L-aspartate + H(+) [RHEA:24296]

Sub-pathway: orotate from (S)-dihydroorotate (quinone route)
Step 1 of 1: dihydroorotate dehydrogenase (quinone) (EC 1.3.5.2). Genes: pyrD (RG540_PA04660, A0A068SZ51)
  (S)-dihydroorotate + a quinone = orotate + a quinol [RHEA:30187]

Sub-pathway: UMP from orotate
Step 1 of 2: orotate phosphoribosyltransferase (EC 2.4.2.10). Genes: pyrE (RG540_CH00830, A0A068SMC4)
  orotidine 5'-phosphate + diphosphate = orotate + 5-phospho-alpha-D-ribose 1-diphosphate [RHEA:10380]
Step 2 of 2: orotidine-5'-phosphate decarboxylase (EC 4.1.1.23). Genes: pyrF (RG540_CH45050, A0A068SXU3)
  orotidine 5'-phosphate + H(+) = UMP + CO2 [RHEA:11596]

Not placed at a step:
Member. Genes: pyrD (RG540_PA06210, A0A068SYI9)
  (S)-dihydroorotate + A = orotate + AH2 [RHEA:18073]
